Fructose and mannose metabolism in Providencia sneebia DSM 19967
Subsystem of AGORA2 Providencia sneebia DSM 19967, a genome-scale metabolic model of Providencia sneebia DSM 19967, version 2.01. It holds 10 reactions and 8 genes.
Reactions are grouped by the subsystem they have in other AGORA2 strains.

1. D-Fructose 1-Phosphate D-Glyceraldehyde-3-Phosphate-Lyase, EC 4.1.2.13
   D-Fructose 1-phosphate ⇌ Dihydroxyacetone phosphate + D-Glyceraldehyde  (cytoplasm)
   Genes: OO7_RS14580

2. Hexokinase (D-Mannose:ATP), EC 2.7.1.1, 2.7.1.7
   ATP + D-Mannose → ADP + proton + D-Mannose 6-phosphate  (cytoplasm)

3. Mannose-6-Phosphate Isomerase, EC 5.3.1.8
   D-Mannose 6-phosphate ⇌ D-Fructose 6-phosphate  (cytoplasm)
   Genes: OO7_RS01185 or OO7_RS09440

4. mannitol-1-phosphate 5-dehydrogenase, EC 1.1.1.17
   D-Mannitol 1-phosphate + Nicotinamide adenine dinucleotide ⇌ D-Fructose 6-phosphate + proton + Nicotinamide adenine dinucleotide - reduced  (cytoplasm)
   Genes: OO7_RS11740

5. sorbitol-6-phosphate dehydrogenase, EC 1.1.1.140
   Nicotinamide adenine dinucleotide + D-Sorbitol 6-phosphate ⇌ D-Fructose 6-phosphate + proton + Nicotinamide adenine dinucleotide - reduced  (cytoplasm)
   Genes: OO7_RS03570

6. Phosphomannomutase, EC 5.4.2.8
   D-Mannose 1-phosphate ⇌ D-Mannose 6-phosphate  (cytoplasm)
   Genes: OO7_RS01190

7. Mannose-1-Phosphate Guanylyltransferase (GDP), EC 2.7.7.22
   GDP + proton + D-Mannose 1-phosphate → GDP-alpha-D-mannose(2-) + hydrogenphosphate  (cytoplasm)
   Genes: OO7_RS01185

8. D-Sorbitol Dehydrogenase (D-Fructose Producing), EC 1.1.1.14, 1.1.1.15
   Nicotinamide adenine dinucleotide + D-glucitol → D-Fructose + proton + Nicotinamide adenine dinucleotide - reduced  (cytoplasm)

9. Hexokinase (D-Fructose:ATP), EC 2.7.1.1, 2.7.1.4
   ATP + D-Fructose → ADP + D-Fructose 6-phosphate + proton  (cytoplasm)
   Genes: OO7_RS13800

10. xylose isomerase, EC 5.3.1.5
   D-glucose ⇌ D-Fructose  (cytoplasm)
   Genes: OO7_RS07915